Pathway: Amoebiasis - Monodelphis domestica (gray short-tailed opossum)
KEGG pathway mdo05146
Organism: Monodelphis domestica (gray short-tailed opossum) (Eukaryotes > Animals > Mammals > Didelphimorphia)
Genes are placed on KEGG's reference pathway by orthology. The organism may not use every step.
Class: Human Diseases > Infectious disease: parasitic

## Interactions and regulation (reference wiring, genes placed by orthology)
Key: -> activation, -| inhibition, => induced expression, =| repressed expression, --- binding, -+- dissociation, ..> indirect effect, -/- lost interaction, ... state change.
HSPB1 -| NFKB1/RELA (indirect effect)
GNAQ group (GNAQ, GNA11, GNA14, GNA15) -> PLCB3 group (PLCB3, PLCB1, PLCB2, PLCB4) (indirect effect)
PLCB3 group -> PRKCA/PRKCB via Diacylglycerol
GNAS/GNAL/100029582 [GNAS] -> ADCY1 (indirect effect)
IL1B -> IL1R1/IL1R2
IL1R1/IL1R2 -> NFKB1/RELA (indirect effect)
the complex of CD14 + TLR2/TLR4 -> NFKB1/RELA (indirect effect)
ITGB2/ITGAM/100016833 [ITGAM] -> PIK3R5 group (PIK3R5, PIK3R1, PIK3R2, PIK3R3, PIK3CA, PIK3CB, PIK3CD)
PIK3R5 group -> Hydrogen peroxide (indirect effect)
PRDX1 -| Hydrogen peroxide

## Genes
PIK3CA (100010412): phosphatidylinositol-4,5-bisphosphate 3-kinase catalytic subunit alpha [K00922; EC 2.7.1.153]
PIK3CB (100017332): phosphatidylinositol-4,5-bisphosphate 3-kinase catalytic subunit beta [K00922; EC 2.7.1.153]
PIK3CD (100024769): phosphatidylinositol-4,5-bisphosphate 3-kinase catalytic subunit delta [K00922; EC 2.7.1.153]
ARG2 (100023225): arginase 2 [K01476; EC 3.5.3.1]
ARG1 (100031015): arginase 1 [K01476; EC 3.5.3.1]
CASP3 (654273): caspase 3 [K02187; EC 3.4.22.56]
654275: caspase-3-like protein 2 [K02187; EC 3.4.22.56]
NFKB1 (100014446): nuclear factor kappa [K02580]
PIK3R5 (100012464): phosphoinositide-3-kinase regulatory subunit 5 [K02649]
PIK3R1 (100019317): phosphoinositide-3-kinase regulatory subunit 1 [K02649]
PIK3R2 (100032726): phosphoinositide-3-kinase regulatory subunit 2 [K02649]
PIK3R3 (100616957): phosphoinositide-3-kinase regulatory subunit 3 [K02649]
PRKCA (100024674): protein kinase [K02677; EC 2.7.11.13]
TNF (100023069): tumor necrosis factor [K03156]
C8A (100032221): complement C8 alpha chain [K03997]
C8B (100032214): complement C8 beta chain [K03998]
C8G (100022339): complement C8 gamma chain [K03999]
C9 (100019108): complement C9 [K04000]
PRKACB (100011211): protein kinase cAMP-activated catalytic subunit beta [K04345; EC 2.7.11.11]
PRKACA (100026861): protein kinase cAMP-activated catalytic subunit alpha [K04345; EC 2.7.11.11]
100032298: cAMP-dependent protein kinase catalytic subunit alpha [K04345; EC 2.7.11.11]
IL1R1 (100017751): interleukin 1 receptor type 1 [K04386]
IL1R2 (100017640): interleukin 1 receptor type 2 [K04387]
CD14 (100026364): CD14 molecule [K04391]
HSPB1 (100029144): heat shock protein family [K04455]
IL1B (100026024): interleukin 1 beta [K04519]
GNAS (100021523): GNAS complex locus [K04632]
100029582: guanine nucleotide-binding protein G(s) subunit alpha [K04632]
GNAL (100013751): G protein subunit alpha L [K04633]
GNAQ (100011605): G protein subunit alpha q [K04634]
GNA11 (100009763): G protein subunit alpha 11 [K04635]
GNA14 (100011567): G protein subunit alpha 14 [K04636]
GNA15 (100009799): G protein subunit alpha 15 [K04637]
RELA (100030053): RELA proto-oncogene, NF-kB subunit [K04735]
IL6 (103104339): interleukin 6 [K05405]
IL12A (100018516): interleukin 12A [K05406]
IL12B (100030276): interleukin 12B [K05425]
CSF2 (103094208): colony stimulating factor 2 [K05427]
IL10 (100616748): interleukin 10 [K05443]
CXCL1 (100023783): growth-regulated alpha protein [K05505]
LAMC1 (100023945): laminin subunit gamma 1 [K05635]
LAMB1 (100010605): laminin subunit beta 1 [K05636]
LAMA1 (100015923): laminin subunit alpha 1 [K05637]
LAMA2 (100030895): laminin subunit alpha 2 [K05637]
ACTN4 (100010983): actinin alpha 4 [K05699]
ACTN1 (100023431): actinin alpha 1 [K05699]
VCL (100010978): vinculin [K05700]
FN1 (100014118): fibronectin 1 [K05717]
PTK2 (100027188): protein tyrosine kinase 2 [K05725; EC 2.7.10.2]
PLCB3 (100031263): phospholipase [K05858; EC 3.1.4.11]
PLCB1 (100031660): phospholipase [K05858; EC 3.1.4.11]
PLCB2 (100031869): phospholipase [K05858; EC 3.1.4.11]
PLCB4 (100033281): phospholipase [K05858; EC 3.1.4.11]
COL1A1 (100019354): collagen type I alpha 1 chain [K06236]
COL1A2 (100032285): collagen alpha-2(I) chain-like [K06236]
COL4A3 (100021663): collagen type IV alpha 3 chain [K06237]
COL4A4 (100021728): collagen type IV alpha 4 chain [K06237]
COL4A2 (100023678): collagen type IV alpha 2 chain [K06237]
COL4A1 (100023705): collagen type IV alpha 1 chain [K06237]
COL4A5 (100025514): collagen alpha-5(IV) chain [K06237]
LAMA3 (100011544): laminin subunit alpha 3 [K06240]
LAMA5 (100026192): laminin subunit alpha 5 [K06240]
LAMA4 (100029499): laminin subunit alpha 4 [K06241]
LAMB2 (100027514): laminin subunit beta 2 [K06243]
100619627: laminin subunit beta-2-like [K06243]
LAMB3 (100021649): laminin subunit beta 3 [K06244]
LAMB4 (100010505): laminin subunit beta 4 [K06245]
LAMC2 (100023967): laminin subunit gamma 2 [K06246]
LAMC3 (100015877): laminin subunit gamma 3 [K06247]
100016833: integrin alpha-M-like [K06461]
ITGAM (100016871): integrin alpha-M [K06461]
ITGB2 (100024596): integrin subunit beta 2 [K06464]
100015122: uncharacterized LOC100015122 [K06856]
100015252: tyrosine-protein phosphatase non-receptor type substrate 1 [K06856]
100015424: uncharacterized LOC100015424 [K06856]
100015499: uncharacterized LOC100015499 [K06856]
100015641: Ig heavy chain Mem5-like [K06856]
103098203: uncharacterized LOC103098203 [K06856]
RAB5A (100024447): RAB5A, member RAS oncogene family [K07887]
RAB5B (100017251): RAB5B, member RAS oncogene family [K07888]
RAB5C (100011633): RAB5C, member RAS oncogene family [K07889]
RAB7A (100017336): RAB7A, member RAS oncogene family [K07897; EC 3.6.5.2]
RAB7B (100014530): RAB7B, member RAS oncogene family [K07898]
ADCY1 (100030463): adenylate cyclase 1 [K08041; EC 4.6.1.1]
IL8 (100023722): interleukin-8 [K10030]
TLR2 (100024558): toll like receptor 2 [K10159]
TLR4 (100014467): toll like receptor 4 [K10160]
NOS2 (100024271): nitric oxide synthase 2 [K13241; EC 1.14.13.39]
PRDX1 (100013335): peroxiredoxin 1 [K13279; EC 1.11.1.24]
TGFB1 (100019183): transforming growth factor beta 1 [K13375]
TGFB2 (100017548): transforming growth factor beta 2 [K13376]
TGFB3 (100017937): transforming growth factor beta 3 [K13377]
100016888: serpin B4-like [K13963]
100017160: serpin B6-like [K13963]
SERPINB10 (100025066): serpin B10 [K13963]
100025102: serpin B6-like [K13963]
100619446: serpin B4-like [K13963]
103103126: serpin B6-like [K13963]
PRKCB (100013346): protein kinase [K19662; EC 2.7.11.13]
COL3A1 (100028423): collagen type III alpha 1 chain [K19720]
